Coenzyme metabolism > coenzyme A biosynthesis > pantothenate biosynthesis
Durio zibethinus, MapMan bin assignment (PLAZA 5.0)

Identifier: 7.4.1
Parent bin: Coenzyme metabolism > coenzyme A biosynthesis
Child terms with annotated genes: Coenzyme metabolism > coenzyme A biosynthesis > pantothenate biosynthesis > ketopantoate hydroxymethyltransferase (2); Coenzyme metabolism > coenzyme A biosynthesis > pantothenate biosynthesis > pantoate:beta-alanine ligase (1)

Coenzyme metabolism > coenzyme A biosynthesis > pantothenate biosynthesis > ketopantoate hydroxymethyltransferase (2):
- Duzib138G1147
- Duzib268G0835

Coenzyme metabolism > coenzyme A biosynthesis > pantothenate biosynthesis > pantoate:beta-alanine ligase (1):
Duzib211G0062
